# Amino acid metabolism > biosynthesis > shikimate family > shikimate pathway > 5-enolpyruvyl-shikimate 3-phosphate (EPSP) synthase

Organism: Eragrostis curvula
Source: MapMan bin assignment (PLAZA 5.0)

Genes assigned to this bin (2):
- EJB05_46449
- EJB05_46450

Identifier: 4.1.5.1.5
Parent bin: Amino acid metabolism > biosynthesis > shikimate family > shikimate pathway
